Lipid IV(A) biosynthesis in Martelella lutilitoris

Class: Glycolipid biosynthesis. Proteins placed by automatic annotation (unreviewed entries).

Sub-pathway: lipid IV(A) from (3R)-3-hydroxytetradecanoyl-[acyl-carrier-protein] and UDP-N-acetyl-alpha-D-glucosamine
Step 2 of 6: UDP-3-O-acyl-N-acetylglucosamine deacetylase (EC 3.5.1.108). Genes: lpxC (FF124_10440, A0A5C4JR91)
  a UDP-3-O-[(3R)-3-hydroxyacyl]-N-acetyl-alpha-D-glucosamine + H2O = a UDP-3-O-[(3R)-3-hydroxyacyl]-alpha-D-glucosamine + acetate [RHEA:67816]
Step 6 of 6: tetraacyldisaccharide 4'-kinase (EC 2.7.1.130). Genes: lpxK (FF124_11890, A0A5C4JQQ1)
  a lipid A disaccharide + ATP = a lipid IVA + ADP + H(+) [RHEA:67840]
